Nicotinate and nicotinamide metabolism - Staphylococcus nepalensis
KEGG pathway snl00760
Organism: Staphylococcus nepalensis (Prokaryotes > Bacteria > Bacilli > Staphylococcus)
The steps and any description are KEGG's general ones. This genome's genes are matched to them by orthology.
Class: Metabolism > Metabolism of cofactors and vitamins

Reactions
- Nicotinate D-ribonucleotide <=> Deamino-NAD+. ATP + Nicotinate D-ribonucleotide <=> Diphosphate + Deamino-NAD+ (R03005, EC 2.7.7.18). Catalysed by nicotinate-nucleotide adenylyltransferase: BJD96_06380.
- Deamino-NAD+ => NAD+. ATP + Deamino-NAD+ + Ammonia <=> AMP + Diphosphate + NAD+ (R00189, EC 6.3.1.5). Catalysed by NAD+ synthase: BJD96_04820.
- Succinate semialdehyde => Succinate. Succinate semialdehyde + NAD+ + H2O <=> Succinate + NADH + H+ (R00713, EC 1.2.1.16). Catalysed by succinate-semialdehyde dehydrogenase / glutarate-semialdehyde dehydrogenase: gabD (BJD96_01375).
- Succinate semialdehyde => Succinate. Succinate semialdehyde + NADP+ + H2O <=> Succinate + NADPH + H+ (R00714, EC 1.2.1.16, 1.2.1.79). Catalysed by succinate-semialdehyde dehydrogenase / glutarate-semialdehyde dehydrogenase: gabD.
- Nicotinate D-ribonucleotide <=> Nicotinate. Nicotinate D-ribonucleotide + Diphosphate + ADP + Orthophosphate <=> Nicotinate + 5-Phospho-alpha-D-ribose 1-diphosphate + ATP + H2O + H+ (R01724, EC 6.3.4.21). Catalysed by nicotinate phosphoribosyltransferase: BJD96_04815.
- Nicotinate D-ribonucleoside <=> Nicotinate. Nicotinate D-ribonucleoside + Orthophosphate <=> Nicotinate + alpha-D-Ribose 1-phosphate + H+ (R02295, EC 2.4.2.1). Catalysed by purine-nucleoside phosphorylase: BJD96_04105.
- Nicotinamide D-ribonucleotide <=> NAD+. ATP + Nicotinamide D-ribonucleotide <=> Diphosphate + NAD+ (R00137, EC 2.7.7.18). Catalysed by nicotinate-nucleotide adenylyltransferase: BJD96_06380.
- NAD+ => NADP+. ATP + NAD+ <=> ADP + NADP+ (R00104, EC 2.7.1.23). Catalysed by NAD+ kinase: BJD96_09850.
- NAD+ => Nicotinamide. NAD+ + Histone N6-acetyl-L-lysine + H2O <=> Nicotinamide + Histone-L-lysine + O-Acetyl-ADP-ribose + H+ (R10633, EC 2.3.1.286). Catalysed by NAD-dependent protein deacetylase/lipoamidase: BJD96_00670.
- NAD+ => Nicotinamide. NAD+ + Protein N6-acetyl-L-lysine + H2O <=> Nicotinamide + Protein lysine + O-Acetyl-ADP-ribose + H+ (R10634, EC 2.3.1.286). Catalysed by NAD-dependent protein deacetylase/lipoamidase: BJD96_00670.
- Nicotinamide-beta-riboside <=> Nicotinamide. Nicotinamide-beta-riboside + Orthophosphate <=> Nicotinamide + alpha-D-Ribose 1-phosphate (R02294, EC 2.4.2.1). Catalysed by purine-nucleoside phosphorylase: BJD96_04105.
